Cellular respiration > tricarboxylic acid cycle > succinyl-CoA ligase heterodimer > subunit alpha
Quercus lobata, MapMan bin assignment (PLAZA 5.0)

Identifier: 2.3.5.1
Parent bin: Cellular respiration > tricarboxylic acid cycle > succinyl-CoA ligase heterodimer

Genes assigned to this bin (1):
- LOC115963619 (succinate--CoA ligase [ADP-forming] subunit alpha, mitochondrial)
